Organism: Desulfovibrio piger ATCC 29098
Category: Metabolite Pathway / Metabolic
Propagated by homology from SMP0000926

Description
The biosynthesis of phosphoribosyl pyrophosphate begins as a product of the pentose phosphate and D-ribose 5-phosphate interaction. When catalyzed with a phosphopentomutase, the product is a ribose 1-phosphate. Ribose 1-phosphate can interact spontaneously with ATP resulting in a release of hydrogen ion, ADP and a ribose 1,5-biphosphate. Ribose 1,5-biphosphate is then phosphorylated through a ribose 1,5-bisphosphokinase resulting in the release of ADP and phosphoribosyl pyrophosphate. Phosphoribosyl pyrophosphate will then participate in the purine nucleotides de novo biosynthesis pathway. Alternatively pentose phosphate and D-ribose 5-phosphate's interaction can be phosphorylated through an ATP driven ribose-phosphate diphosphokinase resulting in a release of a hydrogen ion, an AMP and a phosphoribosyl pyrophosphate which will again participate in the purine nucleotides de novo biosynthesis pathway.

Reactions among these elements
1. D-Ribose 5-phosphate + Adenosine triphosphate => Adenosine monophosphate + Hydrogen Ion + Phosphoribosyl pyrophosphate; catalysed by ribose-phosphate pyrophosphokinase

Proteins
Ribose-phosphate pyrophosphokinase; Uncharacterized protein; Ribose 1,5-bisphosphate phosphokinase PhnN

Genes in the diagram
prs, DESPIG_00958, phnN

Compounds and other labels in the diagram
Adenosine diphosphate; Adenosine monophosphate; Adenosine triphosphate; D-Ribose 5-phosphate; Hydrogen Ion; Magnesium; Phosphate; Phosphoribosyl pyrophosphate; Ribose 1,5-bisphosphate; Ribose 1-phosphate

Pathway: PRPP Biosynthesis (SMP0438541, PW454261)